# Phosphonate and phosphinate metabolism - Agreia sp. COWG
KEGG pathway agx00440
Organism: Agreia sp. COWG (Prokaryotes > Bacteria > Actinomycetota > Agreia)
Projected from a reference pathway through KEGG orthologs, so not all of it need apply to this organism.
Class: Metabolism > Metabolism of other amino acids

Natural products containing carbon-phosphorous bonds, so-called C-P compounds, are derivatives of phosphonate and phosphinate with substitution of alkyl group for hydrogen of phosphorus-hydrogen bonds. C-P compounds have been found in many organisms, but only protists and bacteria, mostly Actinobacteria, have biosynthetic capacity. A common reaction in the biosynthetic pathway is C-P bond forming reaction from phosphoenolpyruvate (PEP) to phosphonopyruvate (PnPy) catalyzed by PEP phosphomutase. 2-Aminoethylphosphonate (AEP) is the most abundant C-P compound in the natural world. AEP derivatives include phosphonoprotein, phosphonoglycan, and phosphonolipid. Other known C-P compounds are bioactive substances used in medicine (antibiotics) and agriculture (herbicide) such as fosfomycin, FR-33289, rhizocticin, and bialaphos.

Reactions
  Methylphosphonate => alpha-D-Ribose 1-methylphosphonate 5-triphosphate. ATP + Methylphosphonate <=> alpha-D-Ribose 1-methylphosphonate 5-triphosphate + Adenine (R10185, EC 2.7.8.37). Catalysed by alpha-D-ribose 1-methylphosphonate 5-triphosphate synthase subunit PhnL: phnL (AGREI_3324); alpha-D-ribose 1-methylphosphonate 5-triphosphate synthase subunit PhnI: phnI (AGREI_3327); alpha-D-ribose 1-methylphosphonate 5-triphosphate synthase subunit PhnH: AGREI_3328; alpha-D-ribose 1-methylphosphonate 5-triphosphate synthase subunit PhnG: phnG (AGREI_3329).
  alpha-D-Ribose 1-methylphosphonate 5-triphosphate => alpha-D-Ribose 1-methylphosphonate 5-phosphate. alpha-D-Ribose 1-methylphosphonate 5-triphosphate + H2O <=> alpha-D-Ribose 1-methylphosphonate 5-phosphate + Diphosphate (R10186, EC 3.6.1.63). Catalysed by alpha-D-ribose 1-methylphosphonate 5-triphosphate diphosphatase: phnM (AGREI_3322).
  alpha-D-Ribose 1-methylphosphonate 5-phosphate => Methane + alpha-D-Ribose 1,2-cyclic phosphate 5-phosphate. alpha-D-Ribose 1-methylphosphonate 5-phosphate + S-Adenosyl-L-methionine + Reduced acceptor <=> alpha-D-Ribose 1,2-cyclic phosphate 5-phosphate + Methane + L-Methionine + 5'-Deoxyadenosine + Acceptor (R10204, EC 4.7.1.1). Catalysed by alpha-D-ribose 1-methylphosphonate 5-phosphate C-P lyase: phnJ (AGREI_3326).
